Polypeptide chain elongation in Pedobacter antarcticus 4BY

Class: Protein biosynthesis. Proteins placed by automatic annotation (unreviewed entries).

Other members. Genes: efp (N180_00565, A0A081PBU0)
